Organism: Wolinella succinogenes DSM 1740. Proteins placed by automatic annotation (unreviewed entries).

Member: enoyl-[acyl-carrier-protein] reductase (NADH) (EC 1.3.1.9). Genes: FABI (WS0423, Q7MA78)
  a 2,3-saturated acyl-[ACP] + NAD(+) = a (2E)-enoyl-[ACP] + NADH + H(+) [RHEA:10240]
Member: beta-ketoacyl-[acyl-carrier-protein] synthase III (EC 2.3.1.180). Genes: fabH (WS1988, Q7M7Z5)
  malonyl-[ACP] + acetyl-CoA + H(+) = 3-oxobutanoyl-[ACP] + CO2 + CoA [RHEA:12080]
Member: 3-oxoacyl-[acyl-carrier-protein] reductase (EC 1.1.1.100). Genes: FABG (WS0631, Q7M9W0)
  a (3R)-hydroxyacyl-[ACP] + NADP(+) = a 3-oxoacyl-[ACP] + NADPH + H(+) [RHEA:17397]
Member: beta-ketoacyl-[acyl-carrier-protein] synthase I (EC 2.3.1.41); beta-ketoacyl-[acyl-carrier-protein] synthase II (EC 2.3.1.179). Genes: FABB (WS0629, Q7M9W2)
  a fatty acyl-[ACP] + malonyl-[ACP] + H(+) = a 3-oxoacyl-[ACP] + holo-[ACP] + CO2 [RHEA:22836]
  (9Z)-hexadecenoyl-[ACP] + malonyl-[ACP] + H(+) = 3-oxo-(11Z)-octadecenoyl-[ACP] + holo-[ACP] + CO2 [RHEA:55040]
Other members. Genes: ACCB (WS1072, Q7M999)

Pathway: fatty acid biosynthesis (lipid metabolism) in Wolinella succinogenes DSM 1740.
